D-Amino acid metabolism - Corallococcus exiguus
KEGG pathway cexi00470
Organism: Corallococcus exiguus (Prokaryotes > Bacteria > Myxococcota > Corallococcus)
Genes are placed on KEGG's reference pathway by orthology. The organism may not use every step.
Class: Metabolism > Metabolism of other amino acids

[Reactions]
* L-Alanine <=> D-Alanine (R00401, EC 5.1.1.1). Catalysed by alanine racemase: alr (ACN6A2_16210).
* D-Alanine => D-Alanyl-D-alanine. ATP + 2 D-Alanine <=> ADP + Orthophosphate + D-Alanyl-D-alanine (R01150, EC 6.3.2.4). Catalysed by D-alanine-D-alanine ligase: ACN6A2_25630, ACN6A2_27055, ACN6A2_27755, ACN6A2_32560.
* D-Glutamine => D-Glutamate. D-Glutamine + H2O <=> D-Glutamate + Ammonia (R01579, EC 3.5.1.2). Catalysed by glutaminase: ACN6A2_37765.
* D-Glutamate => UDP-N-acetylmuramoyl-L-alanyl-D-glutamate. ATP + UDP-N-acetylmuramoyl-L-alanine + D-Glutamate <=> ADP + Orthophosphate + UDP-N-acetylmuramoyl-L-alanyl-D-glutamate (R02783, EC 6.3.2.9). Catalysed by UDP-N-acetylmuramoylalanine--D-glutamate ligase: murD (ACN6A2_27730).
* D-Glutamate => N-Acetyl-D-glutamate. D-Glutamate + Acetyl-CoA <=> N-Acetyl-D-glutamate + CoA (R13096, EC 2.3.1.-). Catalysed by D-glutamate N-acetyltransferase: dgcN (ACN6A2_41065).
* N-Acetyl-D-glutamate <=> N-Acetyl-L-glutamate (R13097, EC 5.1.1.25). Catalysed by L-Ala-D/L-Glu epimerase / N-acetyl-D-glutamate racemase: ACN6A2_13000.
* L-Glutamate <=> D-Glutamate (R00260, EC 5.1.1.3). Catalysed by glutamate racemase: murI (ACN6A2_27005).
* LL-2,6-Diaminoheptanedioate <=> meso-2,6-Diaminoheptanedioate (R02735, EC 5.1.1.7). Catalysed by diaminopimelate epimerase: dapF (ACN6A2_04825).
* meso-2,6-Diaminoheptanedioate => L-Lysine. meso-2,6-Diaminoheptanedioate <=> L-Lysine + CO2 (R00451, EC 4.1.1.20). Catalysed by diaminopimelate decarboxylase: lysA (ACN6A2_25720).
* D-Lysine <=> (2R,5S)-2,5-Diaminohexanoate (R02852, EC 5.4.3.3). Catalysed by beta-lysine 5,6-aminomutase alpha subunit: ACN6A2_35150; beta-lysine 5,6-aminomutase beta subunit: ACN6A2_35160.

[Other genes on the map]
* glsA (ACN6A2_35595): (GenBank) glutaminase
* glsA (ACN6A2_35990): (GenBank) glutaminase
